AMP biosynthesis via de novo pathway in Neobacillus piezotolerans

Class: Purine metabolism. Proteins placed by automatic annotation (unreviewed entries).

Sub-pathway: AMP from IMP
Step 1 of 2: adenylosuccinate synthase (EC 6.3.4.4). Genes: purA (DRW41_05280, A0A3D8GSP1)
  IMP + L-aspartate + GTP = N(6)-(1,2-dicarboxyethyl)-AMP + GDP + phosphate + 2 H(+) [RHEA:15753]
Step 2 of 2: adenylosuccinate lyase (EC 4.3.2.2). Genes: DRW41_11105 (A0A3D8GQP4)
  N(6)-(1,2-dicarboxyethyl)-AMP = fumarate + AMP [RHEA:16853]
  (2S)-2-[5-amino-1-(5-phospho-beta-D-ribosyl)imidazole-4-carboxamido]succinate = 5-amino-1-(5-phospho-beta-D-ribosyl)imidazole-4-carboxamide + fumarate [RHEA:23920]
